Sevir.5G371000 targets
Setaria viridis, PlantRegMap

Method: promoter scan with the factor's binding motif, no further support

Genes with the motif in their promoter (625):
Sevir.9G167500, Sevir.5G148200, Sevir.5G142800, Sevir.5G213700, Sevir.8G164100, Sevir.8G252600, Sevir.3G396000, Sevir.2G019500, Sevir.9G069000, Sevir.J014200, Sevir.8G160200, Sevir.6G089400, Sevir.7G327500, Sevir.7G304900, Sevir.8G088900, Sevir.1G201600, Sevir.4G039900, Sevir.9G354800, Sevir.4G127100, Sevir.5G424600, Sevir.7G199800, Sevir.2G134200, Sevir.8G075700, Sevir.9G016500, Sevir.3G162800,
Sevir.7G209800, Sevir.4G259900, Sevir.7G299000, Sevir.3G322100, Sevir.1G361900, Sevir.4G027700, Sevir.5G424700, Sevir.5G040400, Sevir.5G060100, Sevir.4G244200, Sevir.5G235000, Sevir.6G153400, Sevir.2G004600, Sevir.6G040000, Sevir.3G261900, Sevir.3G155000, Sevir.9G389600, Sevir.2G158600, Sevir.4G073600, Sevir.8G122000, Sevir.2G135800, Sevir.8G058800, Sevir.4G086400, Sevir.8G182800, Sevir.1G319600,
Sevir.5G470100, Sevir.7G331900, Sevir.9G101700, Sevir.4G044000, Sevir.6G112400, Sevir.5G235400, Sevir.8G007400, Sevir.3G286400, Sevir.1G375400, Sevir.6G104300, Sevir.7G304500, Sevir.2G312600, Sevir.1G236800, Sevir.9G187400, Sevir.8G054900, Sevir.5G366300, Sevir.5G344100, Sevir.2G228000, Sevir.7G139500, Sevir.2G184700, Sevir.2G380100, Sevir.7G072900, Sevir.4G052300, Sevir.9G251500, Sevir.3G002200,
Sevir.9G532900, Sevir.7G185900, Sevir.2G141800, Sevir.8G251700, Sevir.2G221200, Sevir.5G205500, Sevir.5G194700, Sevir.6G251700, Sevir.2G216500, Sevir.2G029200, Sevir.3G169300, Sevir.6G050900, Sevir.5G140000, Sevir.9G154800, Sevir.3G084200, Sevir.5G309100, Sevir.5G279500, Sevir.3G241900, Sevir.4G141500, Sevir.6G153700, Sevir.1G355100, Sevir.5G344200, Sevir.1G249500, Sevir.7G099100, Sevir.4G196500,
Sevir.8G020200, Sevir.3G344600, Sevir.6G020400, Sevir.9G371500, Sevir.7G098200, Sevir.1G246000, Sevir.7G101000, Sevir.5G466900, Sevir.5G144600, Sevir.9G492200, Sevir.6G083000, Sevir.5G032100, Sevir.6G072500, Sevir.2G001300, Sevir.4G199400, Sevir.2G297700, Sevir.7G025300, Sevir.1G290500, Sevir.1G096000, Sevir.5G313800, Sevir.4G070200, Sevir.9G549000, Sevir.7G219300, Sevir.6G094500, Sevir.5G225900,
Sevir.1G116400, Sevir.1G195700, Sevir.7G120000, Sevir.5G003800, Sevir.3G404600, Sevir.2G357100, Sevir.1G131800, Sevir.1G033100, Sevir.9G128000, Sevir.1G133100, Sevir.9G025300, Sevir.6G230700, Sevir.2G093200, Sevir.9G480100, Sevir.2G053000, Sevir.5G108900, Sevir.1G189900, Sevir.9G559300, Sevir.3G380400, Sevir.2G353200, Sevir.9G286400, Sevir.8G028400, Sevir.3G250800, Sevir.5G192900, Sevir.5G330800,
Sevir.1G027300, Sevir.4G205900, Sevir.7G023100, Sevir.2G437600, Sevir.3G268200, Sevir.4G027600, Sevir.6G104500, Sevir.3G069000, Sevir.J001400, Sevir.6G170000, Sevir.5G149100, Sevir.4G141900, Sevir.7G218000, Sevir.5G198200, Sevir.9G448500, Sevir.1G060300, Sevir.2G151800, Sevir.2G405000, Sevir.8G096400, Sevir.5G310200, Sevir.5G109000, Sevir.8G227100, Sevir.3G198700, Sevir.2G203900, Sevir.8G035400,
Sevir.1G305600, Sevir.7G324500, Sevir.8G074700, Sevir.9G360300, Sevir.5G433400, Sevir.8G247100, Sevir.8G202100, Sevir.2G450400, Sevir.8G066900, Sevir.2G170300, Sevir.3G060600, Sevir.3G245900, Sevir.3G241100, Sevir.7G215300, Sevir.5G154800, Sevir.3G051100, Sevir.6G240300, Sevir.8G162300, Sevir.5G015600, Sevir.9G056600, Sevir.3G353000, Sevir.7G279000, Sevir.4G277700, Sevir.1G038300, Sevir.9G387400,
Sevir.2G099800, Sevir.1G122400, Sevir.2G318300, Sevir.8G160500, Sevir.3G198000, Sevir.9G431800, Sevir.9G468400, Sevir.4G181400, Sevir.1G140300, Sevir.9G295200, Sevir.3G351300, Sevir.7G297500, Sevir.7G021200, Sevir.2G272700, Sevir.4G091100, Sevir.9G061300, Sevir.5G079500, Sevir.2G205700, Sevir.1G357900, Sevir.2G021300, Sevir.9G144800, Sevir.9G334500, Sevir.7G238300, Sevir.3G385400, Sevir.9G480400,
Sevir.5G401700, Sevir.2G083100, Sevir.2G118100, Sevir.1G017900, Sevir.1G290400, Sevir.9G366300, Sevir.8G089400, Sevir.8G027500, Sevir.7G059500, Sevir.4G146000, Sevir.2G009700, Sevir.9G364300, Sevir.9G221300, Sevir.9G205500, Sevir.8G144300, Sevir.2G158200, Sevir.1G096100, Sevir.2G414200, Sevir.1G314300, Sevir.J010500, Sevir.7G074100, Sevir.6G183100, Sevir.9G148500, Sevir.2G093300, Sevir.8G049000,
Sevir.1G071400, Sevir.7G079800, Sevir.9G301500, Sevir.5G010300, Sevir.5G205100, Sevir.1G086900, Sevir.3G386200, Sevir.2G041800, Sevir.1G001800, Sevir.6G251600, Sevir.2G045300, Sevir.5G019900, Sevir.8G252900, Sevir.4G042400, Sevir.J004600, Sevir.9G431000, Sevir.3G409300, Sevir.6G064300, Sevir.5G470000, Sevir.5G465900, Sevir.8G194400, Sevir.2G177800, Sevir.1G373400, Sevir.9G314300, Sevir.4G164500,
Sevir.1G224200, Sevir.1G207400, Sevir.8G212100, Sevir.4G197300, Sevir.8G256900, Sevir.7G041200, Sevir.9G481200, Sevir.1G231800, Sevir.4G115000, Sevir.2G408800, Sevir.3G044200, Sevir.9G338700, Sevir.9G358600, Sevir.7G158800, Sevir.3G110900, Sevir.2G442100, Sevir.8G067200, Sevir.3G338200, Sevir.7G074200, Sevir.4G028700, Sevir.3G197000, Sevir.4G298100, Sevir.9G183300, Sevir.5G259900, Sevir.3G111300,
Sevir.2G166000, Sevir.2G172800, Sevir.1G330300, Sevir.6G010100, Sevir.2G054400, Sevir.5G468700, Sevir.2G044000, Sevir.7G061100, Sevir.8G202200, Sevir.2G046200, Sevir.2G125700, Sevir.2G293400, Sevir.6G188100, Sevir.9G343500, Sevir.4G166700, Sevir.2G371300, Sevir.9G453400, Sevir.4G303700, Sevir.3G017500, Sevir.8G172700, Sevir.3G353200, Sevir.4G222000, Sevir.1G205900, Sevir.7G136200, Sevir.6G010200,
Sevir.9G465400, Sevir.8G104500, Sevir.7G157700, Sevir.9G256200, Sevir.7G024800, Sevir.1G262800, Sevir.2G440100, Sevir.4G036600, Sevir.8G220500, Sevir.7G150900, Sevir.4G205700, Sevir.7G316700, Sevir.7G042400, Sevir.5G372700, Sevir.2G207000, Sevir.5G311600, Sevir.3G382500, Sevir.5G046100, Sevir.6G193700, Sevir.2G356700, Sevir.7G208200, Sevir.4G041600, Sevir.4G211200, Sevir.4G140700, Sevir.7G258000,
Sevir.3G282200, Sevir.7G243500, Sevir.1G090400, Sevir.9G062600, Sevir.9G500300, Sevir.9G405700, Sevir.9G064800, Sevir.6G246800, Sevir.3G258500, Sevir.5G432600, Sevir.1G313900, Sevir.7G323100, Sevir.3G380300, Sevir.4G247900, Sevir.7G300100, Sevir.9G155800, Sevir.9G063000, Sevir.9G427100, Sevir.7G226200, Sevir.5G148800, Sevir.2G091200, Sevir.3G378900, Sevir.9G381500, Sevir.7G127000, Sevir.9G115700,
Sevir.4G045800, Sevir.3G245700, Sevir.3G361700, Sevir.5G057400, Sevir.6G216700, Sevir.9G579500, Sevir.6G115700, Sevir.4G112200, Sevir.2G030700, Sevir.7G111400, Sevir.6G059800, Sevir.2G134500, Sevir.5G002200, Sevir.2G159500, Sevir.2G140700, Sevir.4G155600, Sevir.8G227500, Sevir.J009200, Sevir.6G040400, Sevir.1G269100, Sevir.9G579400, Sevir.3G342600, Sevir.2G252700, Sevir.9G458500, Sevir.8G087000,
Sevir.6G121500, Sevir.1G343300, Sevir.1G037900, Sevir.1G138400, Sevir.3G320300, Sevir.6G217700, Sevir.3G336300, Sevir.5G063500, Sevir.9G439900, Sevir.5G301700, Sevir.5G437700, Sevir.4G142400, Sevir.5G122100, Sevir.1G353300, Sevir.9G533300, Sevir.7G021300, Sevir.5G006900, Sevir.1G072300, Sevir.3G316200, Sevir.2G109300, Sevir.3G422000, Sevir.7G256900, Sevir.1G286300, Sevir.4G192200, Sevir.2G281500,
Sevir.5G281100, Sevir.5G266600, Sevir.9G378100, Sevir.6G144200, Sevir.4G150400, Sevir.3G005900, Sevir.4G138900, Sevir.1G208500, Sevir.3G093200, Sevir.7G171100, Sevir.2G211100, Sevir.1G005900, Sevir.4G192900, Sevir.8G066700, Sevir.9G205200, Sevir.3G279300, Sevir.9G086100, Sevir.6G082000, Sevir.1G195400, Sevir.2G190200, Sevir.8G141700, Sevir.8G129700, Sevir.J004700, Sevir.6G090000, Sevir.3G253600,
Sevir.1G070100, Sevir.1G014800, Sevir.7G005500, Sevir.3G138600, Sevir.9G069300, Sevir.8G191600, Sevir.8G156600, Sevir.8G132100, Sevir.1G308900, Sevir.2G120700, Sevir.4G092600, Sevir.3G089900, Sevir.8G158500, Sevir.2G012400, Sevir.6G025000, Sevir.5G418700, Sevir.7G320500, Sevir.5G023100, Sevir.9G388900, Sevir.5G323100, Sevir.7G166800, Sevir.9G182500, Sevir.7G066500, Sevir.8G188600, Sevir.5G127200,
Sevir.9G312500, Sevir.6G127100, Sevir.4G048200, Sevir.1G210100, Sevir.5G463000, Sevir.9G550400, Sevir.6G016100, Sevir.6G154700, Sevir.3G383500, Sevir.3G337400, Sevir.2G121800, Sevir.7G065900, Sevir.5G361900, Sevir.1G025800, Sevir.9G303100, Sevir.4G034300, Sevir.9G515700, Sevir.7G112500, Sevir.3G386400, Sevir.2G387000, Sevir.8G254400, Sevir.2G099400, Sevir.2G278500, Sevir.1G122100, Sevir.9G119300,
Sevir.3G382700, Sevir.5G224200, Sevir.4G135000, Sevir.8G254500, Sevir.3G077600, Sevir.6G044200, Sevir.2G032700, Sevir.5G401900, Sevir.6G064400, Sevir.J004300, Sevir.4G114900, Sevir.4G231900, Sevir.9G264700, Sevir.8G231100, Sevir.3G262700, Sevir.2G197900, Sevir.9G562200, Sevir.2G426100, Sevir.5G311700, Sevir.9G019200, Sevir.9G303300, Sevir.1G351400, Sevir.2G273000, Sevir.3G118500, Sevir.6G150700,
Sevir.2G359600, Sevir.1G142800, Sevir.5G274100, Sevir.6G249800, Sevir.3G246500, Sevir.1G103400, Sevir.1G316700, Sevir.8G072200, Sevir.3G034200, Sevir.5G224100, Sevir.3G210100, Sevir.5G339300, Sevir.5G347000, Sevir.2G157100, Sevir.4G014700, Sevir.2G059900, Sevir.4G244100, Sevir.6G008000, Sevir.5G266000, Sevir.3G317600, Sevir.8G048400, Sevir.6G026000, Sevir.2G180400, Sevir.8G223400, Sevir.2G293200,
Sevir.1G289600, Sevir.5G043700, Sevir.5G182900, Sevir.2G107200, Sevir.4G045500, Sevir.9G250700, Sevir.7G220100, Sevir.9G455200, Sevir.7G068700, Sevir.1G068400, Sevir.J009400, Sevir.7G065000, Sevir.5G210100, Sevir.9G221400, Sevir.2G045200, Sevir.9G294500, Sevir.4G211100, Sevir.1G141400, Sevir.3G398200, Sevir.3G138500, Sevir.5G076400, Sevir.5G009600, Sevir.1G375700, Sevir.9G101200, Sevir.4G069300,
Sevir.4G205800, Sevir.7G291600, Sevir.8G126500, Sevir.9G490400, Sevir.1G213000, Sevir.4G202500, Sevir.7G247700, Sevir.4G072600, Sevir.7G290000, Sevir.6G245900, Sevir.9G211400, Sevir.6G065600, Sevir.3G387000, Sevir.1G148500, Sevir.2G318000, Sevir.4G261000, Sevir.3G119200, Sevir.7G263400, Sevir.2G269200, Sevir.3G285200, Sevir.2G405100, Sevir.2G002500, Sevir.5G068200, Sevir.1G121100, Sevir.4G033800,
Sevir.8G040200, Sevir.3G153000, Sevir.5G346700, Sevir.6G208100, Sevir.5G176500, Sevir.9G174600, Sevir.7G139000, Sevir.2G100800, Sevir.8G163700, Sevir.7G188300, Sevir.4G159400, Sevir.5G088500, Sevir.8G180300, Sevir.8G047200, Sevir.9G146100, Sevir.5G432200, Sevir.7G258600, Sevir.2G213300, Sevir.5G349900, Sevir.1G189500, Sevir.8G146100, Sevir.2G416800, Sevir.J004500, Sevir.9G484900, Sevir.1G032300
